One subsystem of AGORA2 Haemophilus parainfluenzae HK2019, a genome-scale metabolic model of Haemophilus parainfluenzae HK2019, version 2.01: 4 reactions and 7 genes.
Reactions are grouped by the subsystem they have in other AGORA2 strains.

reaction | equation | compartment | EC | gene rule | PMID
Adenine Phosphoribosyltransferase | Adenine + 5-Phospho-alpha-D-ribose 1-diphosphate → AMP + Diphosphate | cytoplasm | 2.4.2.7, 2.4.2.8 | HMPREF1119_RS06330 or WP_005698770.1 | -
Guanine Phosphoribosyltransferase | Guanine + 5-Phospho-alpha-D-ribose 1-diphosphate → GMP + Diphosphate | cytoplasm | 2.4.2.22, 2.4.2.7, 2.4.2.8 | HMPREF1119_RS02290 or HMPREF1119_RS08635 | -
Hypoxanthine Phosphoribosyltransferase (Hypoxanthine) | Hypoxanthine + 5-Phospho-alpha-D-ribose 1-diphosphate → IMP + Diphosphate | cytoplasm | 2.4.2.8 | HMPREF1119_RS02290 | -
uracil phosphoribosyltransferase | 5-Phospho-alpha-D-ribose 1-diphosphate + uracil → Diphosphate + UMP | cytoplasm | 2.4.2.9 | HMPREF1119_RS08625 and (HMPREF1119_RS01770 or upp or HMPREF1119_RS08625) | -

Subsystem: Nucleotide salvage pathway